CXCL2
Organism: Homo sapiens
Modification: phosphorylation
Evidence: text mining, prediction, high-throughput screens or automatic expansion of pathway diagrams; not curated as such by hand; the effect may be indirect
Protein name: C-X-C motif chemokine 2

Proteins and sites reported downstream:
BAD: Ser75 [REACH; PMID 15608143]; Ser99 [REACH; PMID 15608143]